Galactarate degradation in Tolumonas auensis DSM 9187

Class: Carbohydrate acid metabolism. Proteins placed by automatic annotation (unreviewed entries).

Sub-pathway: D-glycerate from galactarate
Step 1 of 3: galactarate dehydratase (EC 4.2.1.42). Genes: garD (Tola_2585, C4LAX6)
  galactarate = 5-dehydro-4-deoxy-D-glucarate + H2O [RHEA:16005]
Step 2 of 3: 2-dehydro-3-deoxyglucarate aldolase (EC 4.1.2.20). Genes: garL (Tola_2581, C4LAX2)
  2-dehydro-3-deoxy-D-glucarate = 2-hydroxy-3-oxopropanoate + pyruvate [RHEA:10268]
  5-dehydro-4-deoxy-D-glucarate = 2-hydroxy-3-oxopropanoate + pyruvate [RHEA:27726]
  D-glyceraldehyde + pyruvate = 2-dehydro-3-deoxy-L-galactonate [RHEA:80055]
Step 3 of 3: 2-hydroxy-3-oxopropionate reductase (EC 1.1.1.60). Genes: garR (Tola_2580, C4LAX1)
  (R)-glycerate + NAD(+) = 2-hydroxy-3-oxopropanoate + NADH + H(+) [RHEA:18845]
  (R)-glycerate + NADP(+) = 2-hydroxy-3-oxopropanoate + NADPH + H(+) [RHEA:18841]
